Organism: Nicotiana sylvestris
Source: PlantRegMap

Genes with the motif in their promoter (1235):
LOC104209950, LOC104209953, LOC104209967, LOC104210001, LOC104210009, LOC104210075, LOC104210091, LOC104210097, LOC104210157, LOC104210188, LOC104210261, LOC104210305, LOC104210310, LOC104210337, LOC104210342, LOC104210366, LOC104210482, LOC104210492, LOC104210497, LOC104210523, LOC104210539, LOC104210573, LOC104210638, LOC104210663, LOC104210821,
LOC104210873, LOC104210968, LOC104210973, LOC104210975, LOC104210982, LOC104211000, LOC104211043, LOC104211107, LOC104211137, LOC104211220, LOC104211269, LOC104211275, LOC104211292, LOC104211302, LOC104211303, LOC104211308, LOC104211323, LOC104211335, LOC104211353, LOC104211359, LOC104211370, LOC104211378, LOC104211379, LOC104211425, LOC104211426,
LOC104211428, LOC104211432, LOC104211555, LOC104211565, LOC104211577, LOC104211601, LOC104211646, LOC104211662, LOC104211688, LOC104211715, LOC104211721, LOC104211732, LOC104211740, LOC104211805, LOC104211817, LOC104211849, LOC104211919, LOC104211959, LOC104211982, LOC104212095, LOC104212113, LOC104212130, LOC104212143, LOC104212149, LOC104212194,
LOC104212226, LOC104212246, LOC104212285, LOC104212291, LOC104212305, LOC104212315, LOC104212324, LOC104212340, LOC104212344, LOC104212357, LOC104212411, LOC104212431, LOC104212509, LOC104212517, LOC104212535, LOC104212541, LOC104212548, LOC104212552, LOC104212575, LOC104212676, LOC104212687, LOC104212735, LOC104212748, LOC104212750, LOC104212761,
LOC104212767, LOC104212769, LOC104212773, LOC104212823, LOC104212847, LOC104212933, LOC104212935, LOC104212944, LOC104212948, LOC104213059, LOC104213091, LOC104213206, LOC104213211, LOC104213251, LOC104213265, LOC104213285, LOC104213332, LOC104213353, LOC104213356, LOC104213442, LOC104213467, LOC104213468, LOC104213478, LOC104213508, LOC104213519,
LOC104213543, LOC104213585, LOC104213663, LOC104213731, LOC104213749, LOC104213759, LOC104213794, LOC104213823, LOC104213825, LOC104213839, LOC104213848, LOC104214028, LOC104214050, LOC104214081, LOC104214141, LOC104214222, LOC104214238, LOC104214317, LOC104214392, LOC104214396, LOC104214458, LOC104214460, LOC104214461, LOC104214462, LOC104214465,
LOC104214468, LOC104214504, LOC104214518, LOC104214553, LOC104214617, LOC104214633, LOC104214643, LOC104214653, LOC104214791, LOC104214801, LOC104214814, LOC104214889, LOC104214940, LOC104214947, LOC104214949, LOC104214999, LOC104215010, LOC104215065, LOC104215068, LOC104215112, LOC104215141, LOC104215142, LOC104215159, LOC104215185, LOC104215218,
LOC104215253, LOC104215303, LOC104215359, LOC104215385, LOC104215416, LOC104215418, LOC104215474, LOC104215578, LOC104215613, LOC104215621, LOC104215691, LOC104215736, LOC104215744, LOC104215745, LOC104215772, LOC104215789, LOC104215808, LOC104215841, LOC104215878, LOC104215887, LOC104215894, LOC104215895, LOC104215909, LOC104215920, LOC104215963,
LOC104216020, LOC104216034, LOC104216035, LOC104216036, LOC104216037, LOC104216096, LOC104216117, LOC104216124, LOC104216125, LOC104216126, LOC104216213, LOC104216323, LOC104216347, LOC104216375, LOC104216379, LOC104216391, LOC104216393, LOC104216402, LOC104216415, LOC104216459, LOC104216464, LOC104216550, LOC104216563, LOC104216642, LOC104216644,
LOC104216693, LOC104216706, LOC104216745, LOC104216751, LOC104216788, LOC104216835, LOC104216854, LOC104216930, LOC104216943, LOC104216988, LOC104216999, LOC104217083, LOC104217085, LOC104217144, LOC104217161, LOC104217186, LOC104217241, LOC104217311, LOC104217314, LOC104217492, LOC104217495, LOC104217496, LOC104217518, LOC104217529, LOC104217562,
LOC104217563, LOC104217565, LOC104217585, LOC104217589, LOC104217620, LOC104217661, LOC104217696, LOC104217712, LOC104217717, LOC104217763, LOC104217819, LOC104217831, LOC104217843, LOC104217872, LOC104217881, LOC104217904, LOC104218121, LOC104218146, LOC104218174, LOC104218242, LOC104218266, LOC104218276, LOC104218305, LOC104218339, LOC104218352,
LOC104218365, LOC104218383, LOC104218388, LOC104218400, LOC104218435, LOC104218457, LOC104218499, LOC104218500, LOC104218542, LOC104218594, LOC104218636, LOC104218652, LOC104218654, LOC104218683, LOC104218692, LOC104218742, LOC104218744, LOC104218791, LOC104218813, LOC104218814, LOC104218895, LOC104218922, LOC104218947, LOC104219076, LOC104219091,
LOC104219109, LOC104219110, LOC104219130, LOC104219132, LOC104219169, LOC104219202, LOC104219229, LOC104219233, LOC104219250, LOC104219290, LOC104219396, LOC104219434, LOC104219446, LOC104219541, LOC104219641, LOC104219656, LOC104219659, LOC104219663, LOC104219741, LOC104219768, LOC104219802, LOC104219811, LOC104219820, LOC104219857, LOC104219933,
LOC104220015, LOC104220037, LOC104220041, LOC104220044, LOC104220054, LOC104220056, LOC104220186, LOC104220235, LOC104220272, LOC104220323, LOC104220375, LOC104220381, LOC104220419, LOC104220479, LOC104220509, LOC104220510, LOC104220547, LOC104220669, LOC104220737, LOC104220757, LOC104220761, LOC104220768, LOC104220801, LOC104220836, LOC104220851,
LOC104220852, LOC104220914, LOC104220932, LOC104220950, LOC104221064, LOC104221124, LOC104221177, LOC104221278, LOC104221332, LOC104221383, LOC104221385, LOC104221398, LOC104221448, LOC104221462, LOC104221512, LOC104221518, LOC104221525, LOC104221542, LOC104221561, LOC104221578, LOC104221580, LOC104221595, LOC104221703, LOC104221713, LOC104221724,
LOC104221743, LOC104221752, LOC104221841, LOC104221859, LOC104221896, LOC104221979, LOC104222150, LOC104222214, LOC104222224, LOC104222240, LOC104222343, LOC104222344, LOC104222464, LOC104222626, LOC104222670, LOC104222687, LOC104222809, LOC104222877, LOC104222887, LOC104222890, LOC104222984, LOC104222999, LOC104223057, LOC104223073, LOC104223086,
LOC104223106, LOC104223145, LOC104223186, LOC104223196, LOC104223202, LOC104223212, LOC104223214, LOC104223229, LOC104223263, LOC104223274, LOC104223326, LOC104223330, LOC104223332, LOC104223414, LOC104223432, LOC104223450, LOC104223481, LOC104223482, LOC104223492, LOC104223517, LOC104223564, LOC104223566, LOC104223587, LOC104223588, LOC104223616,
LOC104223636, LOC104223665, LOC104223712, LOC104223751, LOC104223828, LOC104223831, LOC104224008, LOC104224021, LOC104224036, LOC104224064, LOC104224304, LOC104224313, LOC104224353, LOC104224372, LOC104224376, LOC104224436, LOC104224440, LOC104224490, LOC104224522, LOC104224538, LOC104224598, LOC104224647, LOC104224663, LOC104224664, LOC104224726,
LOC104224731, LOC104224760, LOC104224763, LOC104224773, LOC104224787, LOC104224816, LOC104224837, LOC104224941, LOC104224975, LOC104225014, LOC104225015, LOC104225017, LOC104225020, LOC104225089, LOC104225154, LOC104225173, LOC104225211, LOC104225277, LOC104225302, LOC104225303, LOC104225486, LOC104225518, LOC104225607, LOC104225784, LOC104225934,
LOC104225944, LOC104225949, LOC104225981, LOC104226017, LOC104226035, LOC104226036, LOC104226039, LOC104226044, LOC104226062, LOC104226074, LOC104226160, LOC104226165, LOC104226191, LOC104226203, LOC104226211, LOC104226220, LOC104226250, LOC104226281, LOC104226302, LOC104226361, LOC104226394, LOC104226395, LOC104226398, LOC104226404, LOC104226427,
LOC104226486, LOC104226492, LOC104226502, LOC104226517, LOC104226547, LOC104226600, LOC104226647, LOC104226664, LOC104226716, LOC104226733, LOC104226755, LOC104226784, LOC104226786, LOC104226788, LOC104226799, LOC104226837, LOC104226903, LOC104226908, LOC104226953, LOC104227128, LOC104227130, LOC104227166, LOC104227198, LOC104227231, LOC104227233,
LOC104227266, LOC104227272, LOC104227374, LOC104227396, LOC104227445, LOC104227454, LOC104227516, LOC104227526, LOC104227619, LOC104227659, LOC104227672, LOC104227682, LOC104227808, LOC104227819, LOC104227821, LOC104227890, LOC104227898, LOC104227900, LOC104227929, LOC104227938, LOC104228015, LOC104228059, LOC104228064, LOC104228081, LOC104228088,
LOC104228093, LOC104228108, LOC104228110, LOC104228183, LOC104228254, LOC104228288, LOC104228290, LOC104228311, LOC104228345, LOC104228402, LOC104228430, LOC104228452, LOC104228486, LOC104228491, LOC104228547, LOC104228561, LOC104228620, LOC104228631, LOC104228896, LOC104228900, LOC104228914, LOC104228916, LOC104228956, LOC104228986, LOC104229101,
LOC104229119, LOC104229136, LOC104229188, LOC104229200, LOC104229311, LOC104229356, LOC104229411, LOC104229423, LOC104229456, LOC104229541, LOC104229568, LOC104229577, LOC104229601, LOC104229621, LOC104229651, LOC104229703, LOC104229721, LOC104229732, LOC104229747, LOC104229807, LOC104229829, LOC104229833, LOC104229925, LOC104229993, LOC104230010,
LOC104230033, LOC104230075, LOC104230091, LOC104230155, LOC104230161, LOC104230188, LOC104230237, LOC104230247, LOC104230251, LOC104230302, LOC104230451, LOC104230453, LOC104230480, LOC104230510, LOC104230520, LOC104230525, LOC104230631, LOC104230732, LOC104230777, LOC104230784, LOC104230794, LOC104230827, LOC104230838, LOC104230890, LOC104230895,
LOC104230910, LOC104230921, LOC104230938, LOC104230961, LOC104230975, LOC104231031, LOC104231043, LOC104231047, LOC104231057, LOC104231059, LOC104231076, LOC104231139, LOC104231161, LOC104231166, LOC104231199, LOC104231201, LOC104231229, LOC104231244, LOC104231255, LOC104231318, LOC104231331, LOC104231334, LOC104231357, LOC104231410, LOC104231498,
LOC104231576, LOC104231590, LOC104231605, LOC104231625, LOC104231630, LOC104231728, LOC104231862, LOC104231881, LOC104231891, LOC104231991, LOC104232005, LOC104232047, LOC104232056, LOC104232067, LOC104232133, LOC104232156, LOC104232170, LOC104232259, LOC104232363, LOC104232383, LOC104232388, LOC104232438, LOC104232454, LOC104232465, LOC104232479,
LOC104232514, LOC104232551, LOC104232583, LOC104232623, LOC104232695, LOC104232750, LOC104232819, LOC104232835, LOC104232958, LOC104232978, LOC104232979, LOC104232996, LOC104233027, LOC104233123, LOC104233189, LOC104233244, LOC104233250, LOC104233251, LOC104233311, LOC104233349, LOC104233362, LOC104233477, LOC104233495, LOC104233564, LOC104233566,
LOC104233570, LOC104233571, LOC104233572, LOC104233583, LOC104233586, LOC104233601, LOC104233632, LOC104233655, LOC104233685, LOC104233689, LOC104233798, LOC104233804, LOC104233828, LOC104233855, LOC104233856, LOC104233858, LOC104233893, LOC104233908, LOC104233960, LOC104234035, LOC104234054, LOC104234099, LOC104234159, LOC104234172, LOC104234287,
LOC104234299, LOC104234300, LOC104234370, LOC104234391, LOC104234413, LOC104234437, LOC104234457, LOC104234477, LOC104234575, LOC104234614, LOC104234619, LOC104234627, LOC104234683, LOC104234684, LOC104234693, LOC104234709, LOC104234751, LOC104234799, LOC104234821, LOC104234847, LOC104234867, LOC104234937, LOC104234982, LOC104235024, LOC104235101,
LOC104235142, LOC104235143, LOC104235148, LOC104235261, LOC104235265, LOC104235279, LOC104235388, LOC104235412, LOC104235425, LOC104235427, LOC104235461, LOC104235531, LOC104235570, LOC104235602, LOC104235613, LOC104235616, LOC104235619, LOC104235646, LOC104235672, LOC104235673, LOC104235690, LOC104235735, LOC104235751, LOC104235783, LOC104235785,
LOC104235870, LOC104235872, LOC104235877, LOC104235900, LOC104235908, LOC104235934, LOC104235946, LOC104235974, LOC104235975, LOC104236050, LOC104236068, LOC104236074, LOC104236075, LOC104236088, LOC104236128, LOC104236143, LOC104236158, LOC104236187, LOC104236291, LOC104236298, LOC104236335, LOC104236402, LOC104236433, LOC104236438, LOC104236442,
LOC104236467, LOC104236481, LOC104236491, LOC104236501, LOC104236513, LOC104236542, LOC104236563, LOC104236580, LOC104236622, LOC104236629, LOC104236633, LOC104236672, LOC104236676, LOC104236910, LOC104236937, LOC104236987, LOC104236996, LOC104237005, LOC104237075, LOC104237099, LOC104237137, LOC104237154, LOC104237158, LOC104237165, LOC104237169,
LOC104237224, LOC104237273, LOC104237284, LOC104237436, LOC104237461, LOC104237472, LOC104237492, LOC104237569, LOC104237629, LOC104237691, LOC104237743, LOC104237747, LOC104237788, LOC104237840, LOC104237865, LOC104237872, LOC104237885, LOC104237889, LOC104237903, LOC104237904, LOC104237916, LOC104237925, LOC104237942, LOC104237958, LOC104237984,
LOC104238029, LOC104238051, LOC104238066, LOC104238071, LOC104238137, LOC104238242, LOC104238255, LOC104238281, LOC104238282, LOC104238329, LOC104238345, LOC104238365, LOC104238381, LOC104238393, LOC104238401, LOC104238415, LOC104238417, LOC104238421, LOC104238429, LOC104238430, LOC104238490, LOC104238583, LOC104238620, LOC104238642, LOC104238650,
LOC104238677, LOC104238752, LOC104238753, LOC104238817, LOC104238859, LOC104238904, LOC104238933, LOC104238998, LOC104239068, LOC104239079, LOC104239090, LOC104239130, LOC104239138, LOC104239185, LOC104239267, LOC104239277, LOC104239348, LOC104239379, LOC104239497, LOC104239512, LOC104239542, LOC104239556, LOC104239624, LOC104239671, LOC104239767,
LOC104239824, LOC104239858, LOC104239911, LOC104239916, LOC104239970, LOC104239979, LOC104240006, LOC104240013, LOC104240015, LOC104240065, LOC104240080, LOC104240177, LOC104240215, LOC104240241, LOC104240254, LOC104240263, LOC104240271, LOC104240322, LOC104240391, LOC104240433, LOC104240508, LOC104240598, LOC104240614, LOC104240650, LOC104240652,
LOC104240737, LOC104240751, LOC104240816, LOC104240828, LOC104240850, LOC104240864, LOC104240897, LOC104240908, LOC104240942, LOC104240953, LOC104240999, LOC104241003, LOC104241069, LOC104241073, LOC104241108, LOC104241135, LOC104241171, LOC104241234, LOC104241307, LOC104241315, LOC104241358, LOC104241367, LOC104241388, LOC104241468, LOC104241540,
LOC104241616, LOC104241639, LOC104241692, LOC104241701, LOC104241857, LOC104241885, LOC104241917, LOC104241931, LOC104242021, LOC104242044, LOC104242054, LOC104242064, LOC104242106, LOC104242119, LOC104242120, LOC104242141, LOC104242144, LOC104242187, LOC104242190, LOC104242238, LOC104242281, LOC104242303, LOC104242393, LOC104242399, LOC104242414,
LOC104242441, LOC104242463, LOC104242515, LOC104242538, LOC104242541, LOC104242641, LOC104242644, LOC104242666, LOC104242667, LOC104242696, LOC104242719, LOC104242728, LOC104242745, LOC104242761, LOC104242817, LOC104242846, LOC104242869, LOC104242902, LOC104242954, LOC104243059, LOC104243133, LOC104243149, LOC104243236, LOC104243285, LOC104243306,
LOC104243311, LOC104243313, LOC104243314, LOC104243335, LOC104243346, LOC104243348, LOC104243368, LOC104243507, LOC104243512, LOC104243516, LOC104243590, LOC104243675, LOC104243730, LOC104243760, LOC104243762, LOC104243832, LOC104243843, LOC104243870, LOC104243876, LOC104243885, LOC104243904, LOC104243961, LOC104243971, LOC104244023, LOC104244038,
LOC104244041, LOC104244081, LOC104244092, LOC104244254, LOC104244264, LOC104244282, LOC104244295, LOC104244343, LOC104244354, LOC104244364, LOC104244370, LOC104244375, LOC104244406, LOC104244460, LOC104244480, LOC104244482, LOC104244539, LOC104244542, LOC104244587, LOC104244596, LOC104244600, LOC104244615, LOC104244653, LOC104244690, LOC104244750,
LOC104244755, LOC104244757, LOC104244857, LOC104244894, LOC104244921, LOC104244924, LOC104244932, LOC104244962, LOC104245024, LOC104245029, LOC104245083, LOC104245122, LOC104245131, LOC104245153, LOC104245209, LOC104245298, LOC104245371, LOC104245418, LOC104245438, LOC104245452, LOC104245481, LOC104245493, LOC104245495, LOC104245513, LOC104245576,
LOC104245588, LOC104245611, LOC104245632, LOC104245666, LOC104245671, LOC104245722, LOC104245751, LOC104245782, LOC104245801, LOC104245854, LOC104245861, LOC104245896, LOC104245907, LOC104245960, LOC104245985, LOC104246003, LOC104246082, LOC104246090, LOC104246098, LOC104246150, LOC104246177, LOC104246195, LOC104246234, LOC104246273, LOC104246298,
LOC104246388, LOC104246400, LOC104246413, LOC104246424, LOC104246435, LOC104246485, LOC104246486, LOC104246501, LOC104246519, LOC104246547, LOC104246559, LOC104246568, LOC104246572, LOC104246580, LOC104246595, LOC104246607, LOC104246617, LOC104246645, LOC104246684, LOC104246690, LOC104246716, LOC104246733, LOC104246739, LOC104246756, LOC104246813,
LOC104246836, LOC104246862, LOC104246959, LOC104247009, LOC104247026, LOC104247066, LOC104247091, LOC104247099, LOC104247131, LOC104247136, LOC104247145, LOC104247245, LOC104247260, LOC104247266, LOC104247281, LOC104247482, LOC104247593, LOC104247625, LOC104247651, LOC104247657, LOC104247682, LOC104247713, LOC104247728, LOC104247761, LOC104247764,
LOC104247818, LOC104247835, LOC104247843, LOC104247866, LOC104247899, LOC104247940, LOC104247978, LOC104248047, LOC104248050, LOC104248061, LOC104248151, LOC104248194, LOC104248251, LOC104248282, LOC104248288, LOC104248296, LOC104248353, LOC104248358, LOC104248417, LOC104248460, LOC104248486, LOC104248556, LOC104248558, LOC104248664, LOC104248674,
LOC104248746, LOC104248780, LOC104248809, LOC104248872, LOC104248931, LOC104248960, LOC104249012, LOC104249077, LOC104249138, LOC104249194, LOC104249211, LOC104249269, LOC104249282, LOC104249347, LOC104249352, LOC104249374, LOC104249375, LOC104249399, LOC104249435, LOC104249450, LOC104249479, LOC104249481, LOC104249530, LOC104249614, LOC104249653,
LOC104249677, LOC104249719, LOC104249726, LOC104249804, LOC104249862, LOC104249868, LOC104249870, LOC104249911, LOC104249914, LOC104249916, LOC104249919, LOC104249929, LOC104249955, LOC104249956, LOC104249965, LOC104249998, LOC104250090, LOC104250151, LOC104250157, LOC104250158, LOC104250194, TRNAC-GCA, TRNAD-GUC, TRNAE-CUC, TRNAH-AUG,
TRNAI-UAU, TRNAK-UUU, TRNAN-GUU, TRNAP-AGG, TRNAR-ACG, TRNAR-CCG, TRNAT-CGU, TRNAV-CAC, TRNAV-UAC, trnR

Regulon: LOC104215697 targets
